Pathway: O-Antigen nucleotide sugar biosynthesis - Borrelia chilensis
KEGG pathway bchi00541
Organism: Borrelia chilensis (Prokaryotes > Bacteria > Spirochaetota > Borreliella)
Genes are placed on KEGG's reference pathway by orthology. The organism may not use every step.
Class: Metabolism > Glycan biosynthesis and metabolism

## Reactions
* D-Glucose 1-phosphate <=> UDP-glucose. UTP + D-Glucose 1-phosphate <=> Diphosphate + UDP-glucose (R00289, EC 2.7.7.9). Catalysed by UTP--glucose-1-phosphate uridylyltransferase: OY14_01015, OY14_00015.

## Other genes on the map
* OY14_02195: capsule biosynthesis protein CapI [K08679; EC 5.1.3.6]
* OY14_02005: mannose-6-phosphate isomerase [K01809; EC 5.3.1.8]
* OY14_04180: phosphomannomutase [K01840; EC 5.4.2.8]
